Photosynthesis > photophosphorylation > photosystem I > LHC-I complex > component LHCa5
Oryza brachyantha, MapMan bin assignment (PLAZA 5.0)

Identifier: 1.1.4.1.5
Parent bin: Photosynthesis > photophosphorylation > photosystem I > LHC-I complex

Genes assigned to this bin (1):
- LOC102722274 (photosystem I chlorophyll a/b-binding protein 5, chloroplastic)
